Tyrosine metabolism in Lactobacillus gastricus PS3
Subsystem of AGORA2 Lactobacillus gastricus PS3, a genome-scale metabolic model of Lactobacillus gastricus PS3, version 2.01. It holds 4 reactions and 13 genes.
Reactions are grouped by the subsystem they have in other AGORA2 strains.

- 3,4-Dihydroxymandelaldehyde + H+ + NADH <-> 3,4-Dihydroxyphenylethyleneglycol + NAD+ in the cytoplasm. 3, 4-Dihydroxyphenylethyleneglycol:NAD+ Oxidoreductase (EC 1.1.1.1), encoded by g.24613.CDS.762 or g.24613.CDS.1613 or g.24613.CDS.511 or g.24613.CDS.166 or g.24613.CDS.15 or g.24613.CDS.1680. Rhea 31150; KEGG R04880; MetaNetX MNXR94833.
- NAD+ + Prephenate -> 3-(4-hydroxyphenyl)pyruvate + CO2 + NADH in the cytoplasm. prephenate dehydrogenase (EC 1.3.1.12), encoded by 1144300.3.580_15.peg. MetaNetX MNXR4402.
- 2-Oxoglutarate + L-tyrosine <-> 3-(4-hydroxyphenyl)pyruvate + L-glutamate in the cytoplasm. Tyrosine Transaminase (EC 2.6.1.1, 2.6.1.5, 2.6.1.57, 2.6.1.9), encoded by 1144300.3.1195_21.peg or 1144300.3.1427_21.peg or 1144300.3.1680_17_20.peg or 1144300.3.1680_17_20.peg or 1144300.3.1764_21.peg or 1144300.3.628_21.peg. KEGG R00734; MetaNetX MNXR105000.
- NADP+ + Prephenate -> 3-(4-hydroxyphenyl)pyruvate + CO2 + NADPH in the cytoplasm. PrephenateNADP+ oxidoreductase(decarboxylating) (EC 1.3.1.13), encoded by g.24613.CDS.751. MetaNetX MNXR4403.